A KEGG organism pathway
Organism: Streptomyces alboniger (Prokaryotes > Bacteria > Actinomycetota > Streptomyces)
Genes are placed on KEGG's reference pathway by orthology. The organism may not use every step.

[Reactions]
- Cholesterol => Cholest-4-en-3-one. Cholesterol + Oxygen <=> Cholest-4-en-3-one + Hydrogen peroxide (R01459, EC 1.1.3.6). Catalysed by cholesterol oxidase: CP975_21360, CP975_30735.
- Cholest-4-en-3-one => Delta4-Dafachronic acid. Cholest-4-en-3-one + 6 Reduced ferredoxin + 6 H+ + 3 Oxygen <=> Delta4-Dafachronic acid + 6 Oxidized ferredoxin + 4 H2O (R11357, EC 1.14.15.29). Catalysed by cholest-4-en-3-one 26-monooxygenase: CP975_10455.
- 3-Hydroxy-9,10-secoandrosta-1,3,5(10)-triene-9,17-dione => 3,4-Dihydroxy-9,10-secoandrosta-1,3,5(10)-triene-9,17-dione. 3-Hydroxy-9,10-secoandrosta-1,3,5(10)-triene-9,17-dione + Reduced FMN + Oxygen <=> 3,4-Dihydroxy-9,10-secoandrosta-1,3,5(10)-triene-9,17-dione + FMN + H2O (R09819, EC 1.14.14.12). Catalysed by 3-hydroxy-9,10-secoandrosta-1,3,5(10)-triene-9,17-dione monooxygenase reductase component: CP975_15210.
- 3-[(3aS,4S,7aS)-7a-Methyl-1,5-dioxo-octahydro-1H-inden-4-yl]propanoate => 3-[(3aS,4S,7aS)-7a-Methyl-1,5-dioxo-octahydro-1H-inden-4-yl]propanoyl-CoA. ATP + 3-[(3aS,4S,7aS)-7a-Methyl-1,5-dioxo-octahydro-1H-inden-4-yl]propanoate + CoA <=> AMP + Diphosphate + 3-[(3aS,4S,7aS)-7a-Methyl-1,5-dioxo-octahydro-1H-inden-4-yl]propanoyl-CoA (R10769, EC 6.2.1.41). Catalysed by HIP---CoA ligase: CP975_15095.
- 3-[(3aS,4S,7aS)-7a-Methyl-1,5-dioxo-octahydro-1H-inden-4-yl]propanoyl-CoA <=> 3-[(3aS,4S,5R,7aS)-5-Hydroxy-7a-methyl-1-oxooctahydro-1H-inden-4-yl]propanoyl-CoA (R13475, EC 1.1.-.-). Catalysed by hydroxylacyl dehydrogenase: CP975_30850.
- 3-[(3aS,4S,5R,7aS)-5-Hydroxy-7a-methyl-1-oxooctahydro-1H-inden-4-yl]propanoyl-CoA => (2E)-3-[(3aS,4S,5R,7aS)-5-Hydroxy-7a-methyl-1-oxooctahydro-1H-inden-4-yl]prop-2-enoyl-CoA. 3-[(3aS,4S,5R,7aS)-5-Hydroxy-7a-methyl-1-oxooctahydro-1H-inden-4-yl]propanoyl-CoA + Acceptor <=> (2E)-3-[(3aS,4S,5R,7aS)-5-Hydroxy-7a-methyl-1-oxooctahydro-1H-inden-4-yl]prop-2-enoyl-CoA + Reduced acceptor (R13476, EC 1.3.99.-). Catalysed by 5OH-HIP-CoA dehydrogenase: CP975_15230.
- (2E)-3-[(3aS,4S,5R,7aS)-5-Hydroxy-7a-methyl-1-oxooctahydro-1H-inden-4-yl]prop-2-enoyl-CoA => 3-[(3aS,4S,5R,7aS)-5-Hydroxy-7a-methyl-1-oxooctahydro-1H-inden-4-yl]-3-hydroxypropanoyl-CoA. (2E)-3-[(3aS,4S,5R,7aS)-5-Hydroxy-7a-methyl-1-oxooctahydro-1H-inden-4-yl]prop-2-enoyl-CoA + H2O <=> 3-[(3aS,4S,5R,7aS)-5-Hydroxy-7a-methyl-1-oxooctahydro-1H-inden-4-yl]-3-hydroxypropanoyl-CoA (R13477, EC 4.2.1.-). Catalysed by enoyl-CoA hydratase: CP975_06830.
- 3-[(3aS,4S,5R,7aS)-5-Hydroxy-7a-methyl-1-oxooctahydro-1H-inden-4-yl]-3-hydroxypropanoyl-CoA <=> 3-[(3aS,4S,5R,7aS)-5-Hydroxy-7a-methyl-1-oxooctahydro-1H-inden-4-yl]-3-oxopropanoyl-CoA (R13478). Catalysed by 3-hydroxyl acyl-CoA dehydrogenase: CP975_30895.
- 3-[(3aS,4S,5R,7aS)-5-Hydroxy-7a-methyl-1-oxooctahydro-1H-inden-4-yl]-3-oxopropanoyl-CoA => Acetyl-CoA + (3aS,4S,5R,7aS)-5-Hydroxy-7a-methyl-1-oxooctahydro-1H-indene-4-carboxyl-CoA. 3-[(3aS,4S,5R,7aS)-5-Hydroxy-7a-methyl-1-oxooctahydro-1H-inden-4-yl]-3-oxopropanoyl-CoA + CoA <=> (3aS,4S,5R,7aS)-5-Hydroxy-7a-methyl-1-oxooctahydro-1H-indene-4-carboxyl-CoA + Acetyl-CoA (R13479, EC 2.3.1.16). Catalysed by acetyl-CoA acyltransferase: CP975_04715, CP975_10345, CP975_10450, CP975_28005, CP975_30860.
- (3aS,4S,5R,7aS)-5-Hydroxy-7a-methyl-1-oxooctahydro-1H-indene-4-carboxyl-CoA <=> (7aS)-7a-Methyl-1,5-dioxo-2,3,5,6,7,7a-hexahydro-1H-indene-4-carboxyl-CoA (R13480). Catalysed by hydroxylacyl dehydrogenase: CP975_30850; acyl-CoA dehydrogenase: CP975_30870.
- (7aS)-7a-Methyl-1,5-dioxo-2,3,5,6,7,7a-hexahydro-1H-indene-4-carboxyl-CoA => (3R)-2-(2-carboxyethyl)-3-methyl-6-oxocyclohex-1-ene-1-carboxyl-CoA. (7aS)-7a-Methyl-1,5-dioxo-2,3,5,6,7,7a-hexahydro-1H-indene-4-carboxyl-CoA + H2O <=> (3R)-2-(2-carboxyethyl)-3-methyl-6-oxocyclohex-1-ene-1-carboxyl-CoA (R13481, EC 4.1.-.-). Catalysed by HIEC-CoA hydrolase: CP975_30885.
- (3R)-2-(2-carboxyethyl)-3-methyl-6-oxocyclohex-1-ene-1-carboxyl-CoA => 9-Carboxy-6-methyl-3,7-dioxononanoyl-CoA. (3R)-2-(2-carboxyethyl)-3-methyl-6-oxocyclohex-1-ene-1-carboxyl-CoA + H2O <=> 9-Carboxy-6-methyl-3,7-dioxononanoyl-CoA (R13482, EC 4.1.-.-). Catalysed by COCHEA-CoA hydrolase alpha subunit: CP975_30880; COCHEA-CoA hydrolase beta subunit: CP975_30875.
- 9-Carboxy-6-methyl-3,7-dioxononanoyl-CoA => Acetyl-CoA + 7-Carboxy-4-methyl-5-oxoheptanoyl-CoA. 9-Carboxy-6-methyl-3,7-dioxononanoyl-CoA + CoA <=> 7-Carboxy-4-methyl-5-oxoheptanoyl-CoA + Acetyl-CoA (R13483, EC 2.3.1.16). Catalysed by acetyl-CoA acyltransferase: CP975_04715, CP975_10345, CP975_10450, CP975_28005, CP975_30860.
- 7-Carboxy-4-methyl-5-oxoheptanoyl-CoA => (2E)-7-Carboxy-4-methyl-5-oxohept-2-enoyl-CoA. 7-Carboxy-4-methyl-5-oxoheptanoyl-CoA + Acceptor <=> (2E)-7-Carboxy-4-methyl-5-oxohept-2-enoyl-CoA + Reduced acceptor (R13484, EC 1.3.99.-). Catalysed by acyl-CoA dehydrogenase: CP975_30845; acyl-CoA dehydrogenase: CP975_30840.
- Delta4-Dafachronic acid => (25S)-3-Oxocholest-4-en-26-oyl-CoA. ATP + Delta4-Dafachronic acid + CoA <=> AMP + Diphosphate + (25S)-3-Oxocholest-4-en-26-oyl-CoA (R10770, EC 6.2.1.42). Catalysed by 3-oxocholest-4-en-26-oate---CoA ligase: CP975_32720.
- (25S)-3-Oxocholest-4-en-26-oyl-CoA => 3-Oxocholest-4,24-dien-26-oyl-CoA. (25S)-3-Oxocholest-4-en-26-oyl-CoA + Acceptor <=> 3-Oxocholest-4,24-dien-26-oyl-CoA + Reduced acceptor (R13463, EC 1.3.99.-). Catalysed by 3-oxocholest-4-en-26-oyl-CoA dehydrogenase alpha subunit: CP975_32630; 3-oxocholest-4-en-26-oyl-CoA dehydrogenase beta subunit: CP975_17955.
- (25R)-3-Oxocholest-4-en-26-oate => (25R)-3-Oxocholest-4-en-26-oyl-CoA. (25R)-3-Oxocholest-4-en-26-oate + ATP + CoA <=> (25R)-3-Oxocholest-4-en-26-oyl-CoA + AMP + Diphosphate (R13461, EC 6.2.1.42). Catalysed by 3-oxocholest-4-en-26-oate---CoA ligase: CP975_32720.
- (25R)-3-Oxocholest-4-en-26-oyl-CoA <=> (25S)-3-Oxocholest-4-en-26-oyl-CoA (R13462, EC 5.1.99.4). Catalysed by alpha-methylacyl-CoA racemase: CP975_31065.
- 3,24-Dioxocholest-4-en-26-oyl-CoA => Propanoyl-CoA + 3-Oxochol-4-en-24-oyl-CoA. 3,24-Dioxocholest-4-en-26-oyl-CoA + CoA <=> 3-Oxochol-4-en-24-oyl-CoA + Propanoyl-CoA (R13467, EC 2.3.1.16). Catalysed by acetyl-CoA acyltransferase: CP975_04715, CP975_10345, CP975_10450, CP975_28005, CP975_30860.
- 3-Oxochol-4,22-dien-24-oyl-CoA => (22S)-Hydroxy-3-oxochol-4-en-24-oyl-CoA. 3-Oxochol-4,22-dien-24-oyl-CoA + H2O <=> (22S)-Hydroxy-3-oxochol-4-en-24-oyl-CoA (R13469). Catalysed by 3-oxochol-4,22-dien-24-oyl-CoA hydratase (S-form): CP975_10330.
- (22S)-Hydroxy-3-oxochol-4-en-24-oyl-CoA => 3,22-Dioxochol-4-en-24-oyl-CoA. (22S)-Hydroxy-3-oxochol-4-en-24-oyl-CoA + NAD+ <=> 3,22-Dioxochol-4-en-24-oyl-CoA + NADH + H+ (R13470, EC 1.1.1.-). Catalysed by (22S)-hydroxy-3-oxochol-4-en-24-oyl-CoA dehydrogenase: CP975_10320.
- 3,22-Dioxochol-4-en-24-oyl-CoA => Acetyl-CoA + 3-Oxopregnene-20-carboxyl-CoA. 3,22-Dioxochol-4-en-24-oyl-CoA + CoA <=> 3-Oxopregnene-20-carboxyl-CoA + Acetyl-CoA (R13471, EC 2.3.1.16). Catalysed by acetyl-CoA acyltransferase: CP975_04715, CP975_10345, CP975_10450, CP975_28005, CP975_30860.
- 3-Oxo-4,17-pregnadiene-20-carboxyl-CoA => 17-Hydroxy-3-oxo-4-pregnene-20-carboxyl-CoA. 3-Oxo-4,17-pregnadiene-20-carboxyl-CoA + H2O <=> 17-Hydroxy-3-oxo-4-pregnene-20-carboxyl-CoA (R13473, EC 4.2.1.-). Catalysed by 3-oxo-4,17-pregnadiene-20-carboxyl-CoA hydratase alpha subunit: CP975_17160; 3-oxo-4,17-pregnadiene-20-carboxyl-CoA hydratase beta subunit: CP975_17155.
- 17-Hydroxy-3-oxo-4-pregnene-20-carboxyl-CoA => Propanoyl-CoA + Androstenedione. 17-Hydroxy-3-oxo-4-pregnene-20-carboxyl-CoA <=> Androstenedione + Propanoyl-CoA (R13474, EC 4.1.3.-). Catalysed by 17-hydroxy-3-oxo-4-pregnene-20-carboxyl-CoA lyase: CP975_17150.

This pathway is Steroid degradation - Streptomyces alboniger.
KEGG pathway salw00984
Class: Metabolism > Xenobiotics biodegradation and metabolism
